Polyketide sugar unit biosynthesis - Lentibacillus sp. CBA3610
KEGG pathway lex00523
Organism: Lentibacillus sp. CBA3610 (Prokaryotes > Bacteria > Bacilli > Lentibacillus)
The steps and any description are KEGG's general ones. This genome's genes are matched to them by orthology.
Only part of this genome's gene assignments is listed here.
Class: Metabolism > Metabolism of terpenoids and polyketides

[dTDP-L-Rha biosynthesis, Glc-1P => dTDP-L-Rha (module M00793, partly present)]
1. D-Glucose 1-phosphate => dTDP-glucose. dTTP + D-Glucose 1-phosphate <=> Diphosphate + dTDP-glucose (R02328, EC 2.7.7.24). Catalysed by glucose-1-phosphate thymidylyltransferase: rfbA (Len3610_10815).
2. dTDP-glucose => dTDP-4-oxo-6-deoxy-D-glucose. dTDP-glucose <=> dTDP-4-oxo-6-deoxy-D-glucose + H2O (R06513, EC 4.2.1.46). Catalysed by dTDP-glucose 4,6-dehydratase: rfbB (Len3610_10820).
3. dTDP-4-oxo-6-deoxy-D-glucose => dTDP-4-dehydro-beta-L-rhamnose. Reaction R06514.
4. dTDP-4-dehydro-beta-L-rhamnose => dTDP-L-rhamnose. Reaction R02777.
